Purine nucleoside salvage in Methanothermobacter marburgensis str. Marburg

Class: Purine metabolism. Proteins placed by automatic annotation (unreviewed entries).

Member: S-methyl-5'-thioinosine phosphorylase (EC 2.4.2.44). Genes: MTBMA_c01820 (D9PU93)
  S-methyl-5'-thioinosine + phosphate = 5-(methylsulfanyl)-alpha-D-ribose 1-phosphate + hypoxanthine [RHEA:30643]
